MPHOSPH10
Organism: Homo sapiens
Evidence: text mining, prediction, high-throughput screens or automatic expansion of pathway diagrams; not curated as such by hand
Identifier: O00566
Protein name: U3 small nucleolar ribonucleoprotein protein MPP10

Text-mined or predicted regulation:
- Transcription factors without a cited paper, each regulates transcription of MPHOSPH10: CEBPA, CTCF, E2F4, EGR1, ETS1, STAT1, TFAP2C [PAZAR, DoRothEA confidence D]; E2F1 [RegNetwork, TRED, DoRothEA confidence D]; HES1 [ReMap, DoRothEA confidence D]